Lipoprotein biosynthesis (signal peptide cleavage) in Streptomyces acidicola

Class: Protein modification. Proteins placed by automatic annotation (unreviewed entries).

Other members. Genes: lspA (FPZ41_29580, A0A5N8WYT6)
